# Tyrosine metabolism - Halobacteriovorax marinus
KEGG pathway bmx00350
Organism: Halobacteriovorax marinus (Prokaryotes > Bacteria > Bdellovibrionota > Halobacteriovorax)
Genes are placed on KEGG's reference pathway by orthology. The organism may not use every step.
Class: Metabolism > Amino acid metabolism

## Reactions
  L-Tyrosine <=> 3-(4-Hydroxyphenyl)pyruvate. L-Tyrosine + 2-Oxoglutarate <=> 3-(4-Hydroxyphenyl)pyruvate + L-Glutamate (R00734, EC 2.6.1.1, 2.6.1.9). Catalysed by aspartate aminotransferase: BMS_2649, aspC (BMS_2692); histidinol-phosphate aminotransferase: hisC (BMS_0246).
  3-(4-Hydroxyphenyl)pyruvate => Homogentisate. 3-(4-Hydroxyphenyl)pyruvate + Oxygen <=> Homogentisate + CO2 (R02521, EC 1.13.11.27). Catalysed by 4-hydroxyphenylpyruvate dioxygenase: BMS_1999.
  Homogentisate => 4-Maleylacetoacetate. Homogentisate + Oxygen <=> 4-Maleylacetoacetate (R02519, EC 1.13.11.5). Catalysed by homogentisate 1,2-dioxygenase: BMS_0244.
  3,4-Dihydroxyphenylethyleneglycol <=> 3,4-Dihydroxymandelaldehyde. 3,4-Dihydroxyphenylethyleneglycol + NAD+ <=> 3,4-Dihydroxymandelaldehyde + NADH + H+ (R04880, EC 1.1.1.1). Catalysed by S-(hydroxymethyl)glutathione dehydrogenase / alcohol dehydrogenase: BMS_1185.
